Thiamine metabolism - Thermodesulfovibrio yellowstonii
KEGG pathway tye00730
Organism: Thermodesulfovibrio yellowstonii (Prokaryotes > Bacteria > Nitrospirota > Thermodesulfovibrio)
The steps and any description are KEGG's general ones. This genome's genes are matched to them by orthology.
Class: Metabolism > Metabolism of cofactors and vitamins

## Thiamine biosynthesis, prokaryotes, AIR (+ DXP/tyrosine) => TMP/TPP (module M00127, partly present)
(1) Sulfur-carrier protein => Adenylyl-[sulfur-carrier protein]. Reaction R07459. No gene is listed for this step.
(2) Adenylyl-[sulfur-carrier protein] => Thiocarboxy-[sulfur-carrier protein]. Reaction R07461. No gene is listed for this step.
(3) New starting compound: L-Tyrosine => Iminoglycine. L-Tyrosine + S-Adenosyl-L-methionine + Reduced acceptor <=> Iminoglycine + 4-Cresol + 5'-Deoxyadenosine + L-Methionine + Acceptor (R10246, EC 4.1.99.19). Catalysed by 2-iminoacetate synthase: THEYE_A1721.
(4) 1-Deoxy-D-xylulose 5-phosphate + Iminoglycine + Thiocarboxy-[sulfur-carrier protein] => 2-[(2R,5Z)-2-Carboxy-4-methylthiazol-5(2H)-ylidene]ethyl phosphate. 1-Deoxy-D-xylulose 5-phosphate + Iminoglycine + Thiocarboxy-[sulfur-carrier protein] <=> 2-[(2R,5Z)-2-Carboxy-4-methylthiazol-5(2H)-ylidene]ethyl phosphate + Sulfur-carrier protein + 2 H2O (R10247, EC 2.8.1.10). Catalysed by thiazole synthase: thiG (THEYE_A0443).
(5) 2-[(2R,5Z)-2-Carboxy-4-methylthiazol-5(2H)-ylidene]ethyl phosphate => 2-(2-Carboxy-4-methylthiazol-5-yl)ethyl phosphate. Reaction R09977. No gene is listed for this step.
(6) New starting compound: Aminoimidazole ribotide => 4-Amino-2-methyl-5-(phosphooxymethyl)pyrimidine. Aminoimidazole ribotide + S-Adenosyl-L-methionine <=> 4-Amino-2-methyl-5-(phosphooxymethyl)pyrimidine + 5'-Deoxyadenosine + L-Methionine + Formate + CO (R03472, EC 4.1.99.17). Catalysed by phosphomethylpyrimidine synthase: thiC (THEYE_A0445).
(7) 4-Amino-2-methyl-5-(phosphooxymethyl)pyrimidine => 4-Amino-5-hydroxymethyl-2-methylpyrimidine diphosphate. ATP + 4-Amino-2-methyl-5-(phosphooxymethyl)pyrimidine <=> ADP + 4-Amino-5-hydroxymethyl-2-methylpyrimidine diphosphate (R04509, EC 2.7.4.7). Catalysed by hydroxymethylpyrimidine/phosphomethylpyrimidine kinase: thiD (THEYE_A1264).
(8) 4-Amino-5-hydroxymethyl-2-methylpyrimidine diphosphate + 2-(2-Carboxy-4-methylthiazol-5-yl)ethyl phosphate => Thiamin monophosphate. 4-Amino-5-hydroxymethyl-2-methylpyrimidine diphosphate + 2-(2-Carboxy-4-methylthiazol-5-yl)ethyl phosphate <=> Thiamin monophosphate + Diphosphate + CO2 (R10712, EC 2.5.1.3). Catalysed by thiamine-phosphate pyrophosphorylase: thiE1 (THEYE_A0397), thiE2 (THEYE_A0444).
(9) Thiamin monophosphate => Thiamin diphosphate. ATP + Thiamin monophosphate <=> ADP + Thiamin diphosphate (R00617, EC 2.7.4.16). Catalysed by thiamine-monophosphate kinase: thiL (THEYE_A0858).

## Thiamine salvage pathway, HMP/HET => TMP (module M00899, partly present)
(1) 5-(2-Hydroxyethyl)-4-methylthiazole => 4-Methyl-5-(2-phosphooxyethyl)thiazole. Reaction R04448. No gene is listed for this step.
(2) New starting compound: 4-Amino-5-hydroxymethyl-2-methylpyrimidine => 4-Amino-2-methyl-5-(phosphooxymethyl)pyrimidine. ATP + 4-Amino-5-hydroxymethyl-2-methylpyrimidine <=> ADP + 4-Amino-2-methyl-5-(phosphooxymethyl)pyrimidine (R03471, EC 2.7.1.49). Catalysed by hydroxymethylpyrimidine/phosphomethylpyrimidine kinase: thiD.
(3) 4-Amino-2-methyl-5-(phosphooxymethyl)pyrimidine => 4-Amino-5-hydroxymethyl-2-methylpyrimidine diphosphate. Reaction R04509 (thiD), as in step 7 of module M00127.
(4) 4-Amino-5-hydroxymethyl-2-methylpyrimidine diphosphate + 4-Methyl-5-(2-phosphooxyethyl)thiazole => Thiamin monophosphate. 4-Amino-5-hydroxymethyl-2-methylpyrimidine diphosphate + 4-Methyl-5-(2-phosphooxyethyl)thiazole <=> Diphosphate + Thiamin monophosphate (R03223, EC 2.5.1.3). Catalysed by thiamine-phosphate pyrophosphorylase: thiE1, thiE2.

## Further reactions
  Thiamin monophosphate => Thiamine. Thiamin monophosphate + H2O <=> Thiamine + Orthophosphate (R02135, EC 3.1.3.1). Catalysed by alkaline phosphatase: THEYE_A1782.
  Thiamin diphosphate => Thiamin triphosphate. Thiamin diphosphate + ADP <=> Thiamin triphosphate + AMP (R11319, EC 2.7.4.3). Catalysed by adenylate kinase: THEYE_A1836.
  [Enzyme]-cysteine + L-Cysteine => [Enzyme]-S-sulfanylcysteine. [Enzyme]-cysteine + L-Cysteine <=> [Enzyme]-S-sulfanylcysteine + L-Alanine (R07460, EC 2.8.1.7). Catalysed by cysteine desulfurase: THEYE_A1313.
